A KEGG organism pathway
Organism: Hydrocarboniclastica marina (Prokaryotes > Bacteria > other Gammaproteobacteria > Hydrocarboniclastica)
Derived from the reference map by orthology, which does not show that the pathway is active here.

## Genes
- soil367_11030: CoA transferase [K01796; EC 5.1.99.4]
- soil367_10040: long-chain fatty acid--CoA ligase [K01897; EC 6.2.1.3]
- soil367_11210: 4-coumarate--CoA ligase [K01897; EC 6.2.1.3]
- soil367_13180: long-chain fatty acid--CoA ligase [K01897; EC 6.2.1.3]
- soil367_04855: NAD(+) diphosphatase [K03426; EC 3.6.1.22]
- soil367_04895: dehydrogenase [K13356; EC 1.2.1.84]
- soil367_06880: NADP-dependent isocitrate dehydrogenase [K00031; EC 1.1.1.42]
- soil367_17400: 3-isopropylmalate dehydrogenase [K00031; EC 1.1.1.42]
- soil367_05290: hydroxymethylglutaryl-CoA lyase [K01640; EC 4.1.3.4]
- soil367_05870: catalase [K03781; EC 1.11.1.6]
- soil367_14305: catalase HPII [K03781; EC 1.11.1.6]
- soil367_13930: superoxide dismutase [Cu-Zn] SodC2 [K04565; EC 1.15.1.1]
- soil367_13935: superoxide dismutase [K04565; EC 1.15.1.1]
- soil367_10970: superoxide dismutase [Fe] [K04564; EC 1.15.1.1]

The pathway described above: Peroxisome - Hydrocarboniclastica marina
KEGG pathway hmi04146
Class: Cellular Processes > Transport and catabolism

Peroxisomes are essential organelles that play a key role in redox signalling and lipid homeostasis. They contribute to many crucial metabolic processes such as fatty acid oxidation, biosynthesis of ether lipids and free radical detoxification. The biogenesis of peroxisomes starts with the early peroxins PEX3, PEX16 and PEX19 and proceeds via several steps. The import of membrane proteins into peroxisomes needs PEX19 for recognition, targeting and insertion via docking at PEX3. Matrix proteins in the cytosol are recognized by peroxisomal targeting signals (PTS) and transported to the docking complex at the peroxisomal membrane. Peroxisomes' deficiencies lead to severe and often fatal inherited peroxisomal disorders (PD). PDs are usually classified in two groups. The first group is disorders of peroxisome biogenesis which include Zellweger syndrome, and the second group is single peroxisomal enzyme deficiencies.
